Organism: Vulgatibacter incomptus. Proteins placed by automatic annotation (unreviewed entries).

Member: thymidylate synthase (EC 2.1.1.45). Genes: thyA (AKJ08_0522, A0A0K1P9D6)
  dUMP + (6R)-5,10-methylene-5,6,7,8-tetrahydrofolate = 7,8-dihydrofolate + dTMP [RHEA:12104]

Pathway: dTTP biosynthesis (pyrimidine metabolism) in Vulgatibacter incomptus.
